Lipoprotein biosynthesis (diacylglyceryl transfer) in Helicobacter ailurogastricus

Class: Protein modification. Proteins placed by automatic annotation (unreviewed entries).

Member: phosphatidylglycerol--prolipoprotein diacylglyceryl transferase (EC 2.5.1.145). Genes: lgt (HAL011_13000, A0A0K2XE15)
  L-cysteinyl-[prolipoprotein] + a 1,2-diacyl-sn-glycero-3-phospho-(1'-sn-glycerol) = an S-1,2-diacyl-sn-glyceryl-L-cysteinyl-[prolipoprotein] + sn-glycerol 1-phosphate + H(+) [RHEA:56712]
